D-alanine biosynthesis in Thermus arciformis

Class: Amino-acid biosynthesis. Proteins placed by automatic annotation (unreviewed entries).

Sub-pathway: D-alanine from L-alanine
Step 1 of 1: alanine racemase (EC 5.1.1.1). Genes: SAMN04488243_12410 (A0A1G7I6J2)
  L-alanine = D-alanine [RHEA:20249]
